CDP-diacylglycerol biosynthesis in Acidiluteibacter ferrifornacis

Class: Phospholipid metabolism. Proteins placed by automatic annotation (unreviewed entries).

Sub-pathway: CDP-diacylglycerol from sn-glycerol 3-phosphate
Step 3 of 3: phosphatidate cytidylyltransferase (EC 2.7.7.41). Genes: GQN54_07850 (A0A6N9NJJ9)
  a 1,2-diacyl-sn-glycero-3-phosphate + CTP + H(+) = a CDP-1,2-diacyl-sn-glycerol + diphosphate [RHEA:16229]
